Pathway: RNA polymerase - Sphingobium sp. TKS
KEGG pathway spht03020
Organism: Sphingobium sp. TKS (Prokaryotes > Bacteria > Alphaproteobacteria > Sphingobium)
The steps and any description are KEGG's general ones. This genome's genes are matched to them by orthology.
Class: Genetic Information Processing > Transcription

[Genes]
- rpoB (K426_17610): DNA-directed RNA polymerase subunit beta [K03043; EC 2.7.7.6]
- K426_17615: DNA-directed RNA polymerase subunit beta' [K03046; EC 2.7.7.6]
- K426_02545: DNA-directed RNA polymerase subunit alpha [K03040; EC 2.7.7.6]
- rpoZ (K426_04700): DNA-directed RNA polymerase subunit omega [K03060; EC 2.7.7.6]
